RNA biosynthesis > RNA polymerase II-dependent transcription > ELONGATOR transcription elongation complex > DRL1 regulator protein
Arabidopsis thaliana, MapMan bin assignment (Mercator4 X4, Ensembl Plants 39)

Identifier: 15.3.7.7
Parent bin: RNA biosynthesis > RNA polymerase II-dependent transcription > ELONGATOR transcription elongation complex

Genes assigned to this bin (1):
- DRL1
